Organism: Alloprevotella rava F0323. Proteins placed by automatic annotation (unreviewed entries).

Sub-pathway: L-leucine from 3-methyl-2-oxobutanoate
Step 4 of 4: branched-chain-amino-acid transaminase (EC 2.6.1.42). Genes: HMPREF9332_00987 (G5GBN6)
  L-isoleucine + 2-oxoglutarate = (S)-3-methyl-2-oxopentanoate + L-glutamate [RHEA:24801]
  L-valine + 2-oxoglutarate = 3-methyl-2-oxobutanoate + L-glutamate [RHEA:24813]
  L-leucine + 2-oxoglutarate = 4-methyl-2-oxopentanoate + L-glutamate [RHEA:18321]

Pathway: L-leucine biosynthesis (amino-acid biosynthesis) in Alloprevotella rava F0323.
